A KEGG organism pathway
Organism: Streptomyces xanthophaeus (Prokaryotes > Bacteria > Actinomycetota > Streptomyces)
Genes are placed on KEGG's reference pathway by orthology. The organism may not use every step.

## Reaction sequence 1
1) Acetyl-CoA <=> Acetyl phosphate. Acetyl-CoA + Orthophosphate <=> CoA + Acetyl phosphate (R00230, EC 2.3.1.8). Catalysed by phosphate acetyltransferase: pta (KPP03845_105154).
2) Acetyl phosphate <=> Acetate. ATP + Acetate <=> ADP + Acetyl phosphate (R00315, EC 2.7.2.1). Catalysed by acetate kinase: ackA (KPP03845_105153).

## Further reactions
  L-Cysteate => Taurine. L-Cysteate <=> Taurine + CO2 (R01682, EC 4.1.1.15). Catalysed by glutamate decarboxylase: gadA (KPP03845_106720).
  2-Oxoglutarate + Taurine => L-Glutamate + Sulfoacetaldehyde. Taurine + 2-Oxoglutarate <=> Sulfoacetaldehyde + L-Glutamate (R01684, EC 2.6.1.55). Catalysed by taurine---2-oxoglutarate transaminase: gabT_1 (KPP03845_103664), davT (KPP03845_103752).
  L-Glutamate => 2-Oxoglutarate. L-Glutamate + NAD+ + H2O <=> 2-Oxoglutarate + Ammonia + NADH + H+ (R00243, EC 1.4.1.2). Catalysed by glutamate dehydrogenase: gdhB (KPP03845_103106).
  Taurine => 5-L-Glutamyl-taurine. (5-L-Glutamyl)-peptide + Taurine <=> Peptide + 5-L-Glutamyl-taurine (R01687, EC 2.3.2.2). Catalysed by gamma-glutamyltranspeptidase / glutathione hydrolase: ggt (KPP03845_105936).
  L-Alanine <=> Pyruvate. L-Alanine + NAD+ + H2O <=> Pyruvate + Ammonia + NADH + H+ (R00396, EC 1.4.1.1). Catalysed by alanine dehydrogenase: ald_2 (KPP03845_102009).
  3-Sulfino-L-alanine => Hypotaurine. 3-Sulfino-L-alanine <=> Hypotaurine + CO2 (R02466, EC 4.1.1.15). Catalysed by glutamate decarboxylase: gadA.

The pathway described above: Taurine and hypotaurine metabolism - Streptomyces xanthophaeus
KEGG pathway sxt00430
Class: Metabolism > Metabolism of other amino acids

## Modules complete in this genome
  Phosphate acetyltransferase-acetate kinase pathway, acetyl-CoA => acetate (M00579)
